Protoheme biosynthesis in Borborobacter arsenicus

Class: Porphyrin-containing compound metabolism. Proteins placed by automatic annotation (unreviewed entries).

Sub-pathway: protoheme from protoporphyrin-IX
Step 1 of 1: protoporphyrin ferrochelatase (EC 4.98.1.1); coproporphyrin ferrochelatase (EC 4.99.1.9). Genes: hemH (EET67_12615, A0A432V5Q1)
  heme b + 2 H(+) = protoporphyrin IX + Fe(2+) [RHEA:22584]
  Fe-coproporphyrin III + 2 H(+) = coproporphyrin III + Fe(2+) [RHEA:49572]
